Hydrogen sulfide biosynthesis in Amycolatopsis dendrobii

Class: Sulfur metabolism. Proteins placed by automatic annotation (unreviewed entries).

Sub-pathway: sulfite from sulfate
Step 1 of 3: sulfate adenylyltransferase (EC 2.7.7.4); adenylyl-sulfate kinase (EC 2.7.1.25). Genes: cysC (H4281_01005, A0A7W3VR83)
  sulfate + ATP + H(+) = adenosine 5'-phosphosulfate + diphosphate [RHEA:18133]
  adenosine 5'-phosphosulfate + ATP = 3'-phosphoadenylyl sulfate + ADP + H(+) [RHEA:24152]
